ecModel_batch (Yeast-Species-GEMs, ec_Saccharomyces_cerevisiae_GEM): ABC transporters
Organism: Saccharomyces cerevisiae S288C
10 reactions and 2 genes.

- ATP [cytoplasm] + H2O [cytoplasm] + lauroyl-CoA [cytoplasm] => ADP [cytoplasm] + H+ [cytoplasm] + lauroyl-CoA [peroxisome] + phosphate [cytoplasm]. fatty acyl-CoA transport via ABC system (C12:0), encoded by PXA2 [YKL188C] and PXA1 [YPL147W].
- ATP [cytoplasm] + H2O [cytoplasm] + myristoyl-CoA [cytoplasm] => ADP [cytoplasm] + H+ [cytoplasm] + myristoyl-CoA [peroxisome] + phosphate [cytoplasm]. fatty acyl-CoA transport via ABC system (C14:0), encoded by PXA2 [YKL188C] and PXA1 [YPL147W].
- ATP [cytoplasm] + H2O [cytoplasm] + palmitoyl-CoA [cytoplasm] => ADP [cytoplasm] + H+ [cytoplasm] + palmitoyl-CoA [peroxisome] + phosphate [cytoplasm]. fatty acyl-CoA transport via ABC system (C16:0), encoded by PXA2 [YKL188C] and PXA1 [YPL147W].
- ATP [cytoplasm] + H2O [cytoplasm] + palmitoleoyl-CoA(4-) [cytoplasm] => ADP [cytoplasm] + H+ [cytoplasm] + phosphate [cytoplasm] + palmitoleoyl-CoA(4-) [peroxisome]. fatty acyl-CoA transport via ABC system (C16:1), encoded by PXA2 [YKL188C] and PXA1 [YPL147W].
- ATP [cytoplasm] + H2O [cytoplasm] + stearoyl-CoA [cytoplasm] => ADP [cytoplasm] + H+ [cytoplasm] + phosphate [cytoplasm] + stearoyl-CoA [peroxisome]. fatty acyl-CoA transport via ABC system (C18:0), encoded by PXA2 [YKL188C] and PXA1 [YPL147W].
- ATP [cytoplasm] + H2O [cytoplasm] + oleoyl-CoA [cytoplasm] => ADP [cytoplasm] + H+ [cytoplasm] + oleoyl-CoA [peroxisome] + phosphate [cytoplasm]. fatty acyl-CoA transport via ABC system (C18:1), encoded by PXA2 [YKL188C] and PXA1 [YPL147W].
- ATP [cytoplasm] + H2O [cytoplasm] + icosanoyl-CoA [cytoplasm] => ADP [cytoplasm] + H+ [cytoplasm] + phosphate [cytoplasm] + icosanoyl-CoA [peroxisome]. fatty acyl-CoA transport via ABC system (C20:0), encoded by PXA2 [YKL188C] and PXA1 [YPL147W].
- ATP [cytoplasm] + H2O [cytoplasm] + docosanoyl-CoA [cytoplasm] => ADP [cytoplasm] + H+ [cytoplasm] + phosphate [cytoplasm] + docosanoyl-CoA [peroxisome]. fatty acyl-CoA transport via ABC system (C22:0), encoded by PXA2 [YKL188C] and PXA1 [YPL147W].
- ATP [cytoplasm] + H2O [cytoplasm] + tetracosanoyl-CoA [cytoplasm] => ADP [cytoplasm] + H+ [cytoplasm] + phosphate [cytoplasm] + tetracosanoyl-CoA [peroxisome]. fatty acyl-CoA transport via ABC system (C24:0), encoded by PXA2 [YKL188C] and PXA1 [YPL147W].
- ATP [cytoplasm] + H2O [cytoplasm] + hexacosanoyl-CoA [cytoplasm] => ADP [cytoplasm] + H+ [cytoplasm] + hexacosanoyl-CoA [peroxisome] + phosphate [cytoplasm]. fatty acyl-CoA transport via ABC system (C26:0), encoded by PXA2 [YKL188C] and PXA1 [YPL147W].